# Vancomycin resistance - Streptomyces broussonetiae
KEGG pathway sbro01502
Organism: Streptomyces broussonetiae (Prokaryotes > Bacteria > Actinomycetota > Streptomyces)
The steps and any description are KEGG's general ones. This genome's genes are matched to them by orthology.
Only part of this genome's gene assignments is listed here.
Class: Human Diseases > Drug resistance: antimicrobial

[Genes]
  GQF42_13410: phospho-N-acetylmuramoyl-pentapeptide-transferase [K01000; EC 2.7.8.13]
  alr (GQF42_26285): alanine racemase [K01775; EC 5.1.1.1]
  GQF42_30575: D-alanine--D-alanine ligase [K01921; EC 6.3.2.4]
  murF (GQF42_13415): UDP-N-acetylmuramoyl-tripeptide--D-alanyl-D-alanine ligase [K01929; EC 6.3.2.10]
  murG (GQF42_13395): undecaprenyldiphospho-muramoylpentapeptide beta-N-acetylglucosaminyltransferase [K02563; EC 2.4.1.227]
  GQF42_17675: UDP-N-acetylglucosamine--N-acetylmuramyl-(pentapeptide) pyrophosphoryl-undecaprenol N-acetylglucosamine transferase [K02563; EC 2.4.1.227]
  GQF42_43620: dipeptidase [K08641; EC 3.4.13.22]
